Amino acid metabolism > degradation > aromatic amino acid > tyrosine
Ananas comosus, MapMan bin assignment (PLAZA 5.0)

Identifier: 4.2.8.4
Parent bin: Amino acid metabolism > degradation > aromatic amino acid
Child terms with annotated genes: Amino acid metabolism > degradation > aromatic amino acid > tyrosine > tyrosine aminotransferase (TAT) (2); Amino acid metabolism > degradation > aromatic amino acid > tyrosine > homogentisate dioxygenase (1); Amino acid metabolism > degradation > aromatic amino acid > tyrosine > maleylacetoacetate isomerase (2); Amino acid metabolism > degradation > aromatic amino acid > tyrosine > fumarylacetoacetate hydrolase (FAH) (1)

Amino acid metabolism > degradation > aromatic amino acid > tyrosine > tyrosine aminotransferase (TAT) (2):
- Aco020093
- Aco018800

Amino acid metabolism > degradation > aromatic amino acid > tyrosine > homogentisate dioxygenase (1):
LOC109718566

Amino acid metabolism > degradation > aromatic amino acid > tyrosine > maleylacetoacetate isomerase (2):
Aco024386 Aco008013

Amino acid metabolism > degradation > aromatic amino acid > tyrosine > fumarylacetoacetate hydrolase (FAH) (1):
Aco015620
